Path2Models BMID000000140283: Isoquinoline alkaloid biosynthesis
Organism: Listeria ivanovii (strain ATCC BAA-678 / PAM 55)
2 reactions and 2 genes.
The model assigns no subsystems; reactions are grouped by the KEGG pathway of their KEGG reaction, so a group may be only a fragment of its pathway. Arrows are two-way because the pipeline did not curate directions.

1. L-tyrosine:2-oxoglutarate aminotransferase (MNXR32524_i), EC 2.6.1.1, 2.6.1.5, 2.6.1.57, 2.6.1.9
   2-oxoglutarate + L-tyrosine zwitterion <=> 3-(4-hydroxyphenyl)pyruvate + L-glutamate  (intracellular)
   Genes: LIV_1877 or LIV_1905

2. L-Tyrosine:oxygen oxidoreductase (deaminating) (MNXR14134_i), EC 1.4.3.2
   H(+) + H2O + dioxygen + L-tyrosine zwitterion <=> H(+) + NH4(+) + 3-(4-hydroxyphenyl)pyruvate + hydrogen peroxide  (intracellular)
   Genes: LIV_1877 or LIV_1905

Genes: LIV_1877, LIV_1905